Pyridoxal 5'-phosphate salvage pathway

Organism: Citrus clementina
Source: Plant Reactome R-CCL-1119534; GO: pyridoxal 5'-phosphate salvage (GO:0009443)

Inferred computationally, by protein orthology, from the curated rice pathway; names of forms and residue numbers follow that pathway's proteins.

Parent pathway: Cofactor biosyntheses

Steps, following the curated links (steps without a link are placed after those that make their inputs):

Reaction 1: ATP+pyridoxamine->ADP+pyridoxamine 5'-phosphate
Reaction: ATP + PXA → PXAP + ADP
Location: cytosol
Catalyst: LOC18039709, pyridoxal kinase activity (EC 2.7.1.35)
Where:
  PXA = pyridoxamine
  PXAP = pyridoxamine 5'-phosphate
Leads to: step 2

Reaction 2: Pyridoxamine-phosphate oxidase
Reaction: PXAP + H2O + O2 → H2O2 + NH3 + PXLP
Location: cytosol
Catalyst: pyridoxal 5'-phosphate synthase, pyridoxamine phosphate oxidase activity (EC 1.4.3.5)
Where:
  PXLP = pyridoxal 5'-phosphate(2-)
  pyridoxal 5'-phosphate synthase = any of LOC18049011, LOC18037552, Homologues of pyridoxamine 5'-phosphate oxidase family protein (LOC_OS10G23120.1)
  Homologues of pyridoxamine 5'-phosphate oxidase family protein (LOC_OS10G23120.1) = any of LOC18042039, LOC18042844

Reaction 3: pyridoxal 5'-phosphate synthase
Reaction: PDXP + O2 → H2O2 + PXLP
Location: cytosol
Catalyst: pyridoxal 5'-phosphate synthase, pyridoxamine phosphate oxidase activity (EC 1.4.3.5)
Where:
  PDXP = pyridoxine 5'-phosphate

Reaction 4: Pyridoxal kinase
Reaction: ATP + PXL → ADP + PXLP
Location: cytosol
Catalyst: LOC18039709, pyridoxal kinase activity (EC 2.7.1.35)
Where:
  PXL = pyridoxal

Members (5): LOC18037552, LOC18039709, LOC18042039, LOC18042844, LOC18049011